Organism: Sphingomonas koreensis. Proteins placed by automatic annotation (unreviewed entries).

Sub-pathway: 5-aminolevulinate from glycine
Step 1 of 1: 5-aminolevulinate synthase (EC 2.3.1.37). Genes: BRX40_04660 (A0A1L6J7K8)
  succinyl-CoA + glycine + H(+) = 5-aminolevulinate + CO2 + CoA [RHEA:12921]

Sub-pathway: coproporphyrinogen-III from 5-aminolevulinate
Step 1 of 4: porphobilinogen synthase (EC 4.2.1.24). Genes: BRX40_11645 (A0A1L6JAP2)
  2 5-aminolevulinate = porphobilinogen + 2 H2O + H(+) [RHEA:24064]
Step 2 of 4: hydroxymethylbilane synthase (EC 2.5.1.61). Genes: hemC (BRX40_03495, A0A1L6J6P4)
  4 porphobilinogen + H2O = hydroxymethylbilane + 4 NH4(+) [RHEA:13185]
Step 4 of 4: uroporphyrinogen decarboxylase (EC 4.1.1.37). Genes: hemE (BRX40_03670, A0A1L6JFT7)
  uroporphyrinogen III + 4 H(+) = coproporphyrinogen III + 4 CO2 [RHEA:19865]

Sub-pathway: protoporphyrin-IX from protoporphyrinogen-IX
Step 1 of 1. Genes: BRX40_03675 (A0A1L6J6S4)
  protoporphyrinogen IX + 3 A = protoporphyrin IX + 3 AH2 [RHEA:62000]

Pathway: protoporphyrin-IX biosynthesis (porphyrin-containing compound metabolism) in Sphingomonas koreensis.
